UMP biosynthesis via salvage pathway in Pseudozobellia thermophila

Class: Pyrimidine metabolism. Proteins placed by automatic annotation (unreviewed entries).

Sub-pathway: UMP from uridine
Step 1 of 1: uridine/cytidine kinase (EC 2.7.1.48). Genes: SAMN04488513_104188 (A0A1M6J048)
  uridine + ATP = UMP + ADP + H(+) [RHEA:16825]
  cytidine + ATP = CMP + ADP + H(+) [RHEA:24674]
